Phenylalanine, tyrosine and tryptophan biosynthesis - Campylobacter californiensis
KEGG pathway ccaq00400
Organism: Campylobacter californiensis (Prokaryotes > Bacteria > Campylobacterota > Campylobacter)
Derived from the reference map by orthology, which does not show that the pathway is active here.
Class: Metabolism > Amino acid metabolism

Shikimate pathway, phosphoenolpyruvate + erythrose-4P => chorismate (module M00022, complete in this genome):
1) Phosphoenolpyruvate + D-Erythrose 4-phosphate => 2-Dehydro-3-deoxy-D-arabino-heptonate 7-phosphate. Phosphoenolpyruvate + D-Erythrose 4-phosphate + H2O <=> 2-Dehydro-3-deoxy-D-arabino-heptonate 7-phosphate + Orthophosphate (R01826, EC 2.5.1.54). Catalysed by 3-deoxy-7-phosphoheptulonate synthase: aroG (CCAL_0975).
2) 2-Dehydro-3-deoxy-D-arabino-heptonate 7-phosphate => 3-Dehydroquinate. 2-Dehydro-3-deoxy-D-arabino-heptonate 7-phosphate <=> 3-Dehydroquinate + Orthophosphate (R03083, EC 4.2.3.4). Catalysed by 3-dehydroquinate synthase: aroB (CCAL_0823).
3) 3-Dehydroquinate <=> 3-Dehydroshikimate. 3-Dehydroquinate <=> 3-Dehydroshikimate + H2O (R03084, EC 4.2.1.10). Catalysed by 3-dehydroquinate dehydratase II: aroD (CCAL_0352).
4) 3-Dehydroshikimate <=> Shikimate. Shikimate + NADP+ <=> 3-Dehydroshikimate + NADPH + H+ (R02413, EC 1.1.1.25). Catalysed by shikimate dehydrogenase: aroE (CCAL_0419).
5) Shikimate => Shikimate 3-phosphate. ATP + Shikimate <=> ADP + Shikimate 3-phosphate (R02412, EC 2.7.1.71). Catalysed by shikimate kinase: aroK (CCAL_1443).
6) Shikimate 3-phosphate <=> 5-O-(1-Carboxyvinyl)-3-phosphoshikimate. Phosphoenolpyruvate + Shikimate 3-phosphate <=> Orthophosphate + 5-O-(1-Carboxyvinyl)-3-phosphoshikimate (R03460, EC 2.5.1.19). Catalysed by 3-phosphoshikimate 1-carboxyvinyltransferase: aroA (CCAL_0551).
7) 5-O-(1-Carboxyvinyl)-3-phosphoshikimate => Chorismate. 5-O-(1-Carboxyvinyl)-3-phosphoshikimate <=> Chorismate + Orthophosphate (R01714, EC 4.2.3.5). Catalysed by chorismate synthase: aroC (CCAL_1803).

Tryptophan biosynthesis, chorismate => tryptophan (module M00023, complete in this genome):
1) Chorismate => Anthranilate. Chorismate + Ammonia <=> Anthranilate + Pyruvate + H2O (R00985, EC 4.1.3.27). Catalysed by anthranilate synthase component I: trpE (CCAL_1504); anthranilate synthase/phosphoribosyltransferase: trpDG (CCAL_1503). Alternatively: Chorismate + L-Glutamine <=> Anthranilate + Pyruvate + L-Glutamate (R00986, EC 4.1.3.27). Catalysed by anthranilate synthase component I: trpE; anthranilate synthase/phosphoribosyltransferase: trpDG.
2) Anthranilate <=> N-(5-Phospho-D-ribosyl)anthranilate. N-(5-Phospho-D-ribosyl)anthranilate + Diphosphate <=> Anthranilate + 5-Phospho-alpha-D-ribose 1-diphosphate (R01073, EC 2.4.2.18). Catalysed by anthranilate synthase/phosphoribosyltransferase: trpDG.
3) N-(5-Phospho-D-ribosyl)anthranilate <=> 1-(2-Carboxyphenylamino)-1-deoxy-D-ribulose 5-phosphate (R03509, EC 5.3.1.24). Catalysed by phosphoribosylanthranilate isomerase: trpF (CCAL_1502).
4) 1-(2-Carboxyphenylamino)-1-deoxy-D-ribulose 5-phosphate <=> Indoleglycerol phosphate. 1-(2-Carboxyphenylamino)-1-deoxy-D-ribulose 5-phosphate <=> Indoleglycerol phosphate + CO2 + H2O (R03508, EC 4.1.1.48). Catalysed by indole-3-glycerol phosphate synthase: trpC (CCAL_0969).
5) Indoleglycerol phosphate <=> L-Tryptophan. L-Serine + Indoleglycerol phosphate <=> L-Tryptophan + D-Glyceraldehyde 3-phosphate + H2O (R02722, EC 4.2.1.20). Catalysed by tryptophan synthase alpha chain: trpA (CCAL_1500).

Tyrosine biosynthesis, chorismate => HPP => tyrosine (module M00025, partly present):
1) Chorismate <=> Prephenate (R01715, EC 5.4.99.5). Catalysed by chorismate mutase / prephenate dehydratase: pheA (CCAL_1519).
2) Prephenate <=> 3-(4-Hydroxyphenyl)pyruvate. Prephenate + NAD+ <=> 3-(4-Hydroxyphenyl)pyruvate + CO2 + NADH + H+ (R01728, EC 1.3.1.12). Catalysed by prephenate dehydrogenase: tyrA (CCAL_0339).
3) 3-(4-Hydroxyphenyl)pyruvate <=> L-Tyrosine. L-Tyrosine + 2-Oxoglutarate <=> 3-(4-Hydroxyphenyl)pyruvate + L-Glutamate (R00734, EC 2.6.1.1, 2.6.1.9). Catalysed by aspartate aminotransferase: aspB (CCAL_0896); histidinol-phosphate aminotransferase: hisC (CCAL_1518).

Further reactions:
- Prephenate => Phenylpyruvate. Prephenate <=> Phenylpyruvate + H2O + CO2 (R01373, EC 4.2.1.51). Catalysed by chorismate mutase / prephenate dehydratase: pheA.
- Phenylpyruvate <=> L-Phenylalanine. L-Phenylalanine + 2-Oxoglutarate <=> Phenylpyruvate + L-Glutamate (R00694, EC 2.6.1.1, 2.6.1.9). Catalysed by aspartate aminotransferase: aspB; histidinol-phosphate aminotransferase: hisC.
- L-Arogenate => L-Phenylalanine. L-Arogenate <=> L-Phenylalanine + H2O + CO2 (R00691, EC 4.2.1.51). Catalysed by chorismate mutase / prephenate dehydratase: pheA.
- Indoleglycerol phosphate <=> Indole. Indoleglycerol phosphate <=> Indole + D-Glyceraldehyde 3-phosphate (R02340, EC 4.2.1.20). Catalysed by tryptophan synthase alpha chain: trpA.
- Indole => L-Tryptophan. L-Serine + Indole <=> L-Tryptophan + H2O (R00674, EC 4.2.1.20). Catalysed by tryptophan synthase alpha chain: trpA.

Modules complete in this genome:
- Shikimate pathway, phosphoenolpyruvate + erythrose-4P => chorismate (M00022)
- Tryptophan biosynthesis, chorismate => tryptophan (M00023)
